Organism: Solanum tuberosum
Source: MapMan bin assignment (PLAZA 5.0) (part 1 of 2)

C2C2 transcription factor superfamily (96):
- BBX1
- BBX22
- BBX8
- LOC102577797 (protein YABBY 4)
- LOC102578169 (B-box zinc finger protein 19)
- LOC102578395 (zinc finger protein CONSTANS-LIKE 16-like)
- LOC102578472 (axial regulator YABBY 5-like)
- LOC102578495 (zinc finger protein CONSTANS-LIKE 4-like)
- LOC102578853 (dof zinc finger protein DOF4.6-like)
- LOC102579164 (dof zinc finger protein DOF2.4)
- LOC102579526 (GATA transcription factor 5-like)
- LOC102580058 (GATA transcription factor 10-like)
- LOC102580153 (GATA transcription factor 15-like)
- LOC102580320 (zinc finger protein CONSTANS-LIKE 10)
- LOC102580471 (GATA transcription factor 5-like)
- LOC102581535 (GATA transcription factor 16-like)
- LOC102581691 (putative axial regulator YABBY 2)
- LOC102581702 (GATA transcription factor 12-like)
- LOC102582118 (cyclic dof factor 2-like)
- LOC102582339 (zinc finger protein CONSTANS-LIKE 13)
- LOC102582815 (B-box zinc finger protein 21)
- LOC102582832 (zinc finger protein CONSTANS-LIKE 5-like)
- LOC102582864 (zinc finger protein CONSTANS-LIKE 16-like)
- LOC102582971 (dof zinc finger protein DOF3.4-like)
- LOC102583952 (dof zinc finger protein DOF1.4-like)
- LOC102583986 (cyclic dof factor 3-like)
- LOC102584259 (GATA transcription factor 8-like)
- LOC102584268 (dof zinc finger protein DOF3.1-like)
- LOC102584615 (GATA transcription factor 4)
- LOC102584883 (GATA transcription factor 23-like)
- LOC102585080 (zinc finger protein CONSTANS-LIKE 4-like)
- LOC102585472 (GATA transcription factor 15-like)
- LOC102586505 (GATA transcription factor 24-like)
- LOC102586537 (GATA transcription factor 11-like)
- LOC102586988 (protein CHLOROPLAST IMPORT APPARATUS 2)
- LOC102587007 (putative zinc finger protein At1g68190)
- LOC102587723 (GATA transcription factor 28-like)
- LOC102587821 (B-box zinc finger protein 22)
- LOC102587834 (putative GATA transcription factor 22)
- LOC102587928 (GATA transcription factor 8-like)
- LOC102588406 (dof zinc finger protein DOF2.5-like)
- LOC102588691 (protein CRABS CLAW)
- LOC102590610 (B-box zinc finger protein 20-like)
- LOC102592168 (GATA transcription factor 4-like)
- LOC102592238 (dof zinc finger protein DOF4.6-like)
- LOC102592300 (GATA transcription factor 26-like)
- LOC102592414 (dof zinc finger protein DOF1.5)
- LOC102592690 (dof zinc finger protein DOF3.6)
- LOC102592758 (GATA transcription factor 5-like)
- LOC102593619 (GATA transcription factor 26-like)
- LOC102593793 (dof zinc finger protein DOF5.6-like)
- LOC102593998 (B-box zinc finger protein 22-like)
- LOC102594696 (zinc finger protein CONSTANS-LIKE 12-like)
- LOC102595502 (dof zinc finger protein DOF3.1-like)
- LOC102595797 (dof zinc finger protein DOF3.5-like)
- LOC102595859 (GATA transcription factor 21)
- LOC102595945 (zinc finger protein CONSTANS-LIKE 16-like)
- LOC102596082 (GATA transcription factor 17)
- LOC102596373 (GATA transcription factor 19-like)
- LOC102596859 (dof zinc finger protein DOF5.6-like)
- LOC102597615 (cyclic dof factor 1-like)
- LOC102597616 (axial regulator YABBY 5-like)
- LOC102598089 (zinc finger protein CONSTANS-LIKE 2)
- LOC102598246 (dof zinc finger protein DOF1.4-like)
- LOC102598680 (GATA transcription factor 26-like)
- LOC102598708 (dof zinc finger protein DOF3.6)
- LOC102598982 (dof zinc finger protein DOF3.4)
- LOC102599212 (GATA transcription factor 12)
- LOC102599411 (GATA transcription factor 24-like)
- LOC102599884 (dof zinc finger protein DOF2.5-like)
- LOC102600000 (cyclic dof factor 3-like)
- LOC102601030 (B-box zinc finger protein 24-like)
- LOC102601812 (dof zinc finger protein DOF2.1-like)
- LOC102602609 (dof zinc finger protein DOF2.4-like)
- LOC102603307 (cyclic dof factor 1)
- LOC102603672 (GATA transcription factor 5-like)
- LOC102603812 (zinc finger protein CONSTANS-LIKE 14-like)
- LOC102603828 (dof zinc finger protein DOF2.1-like)
- LOC102603868 (zinc finger protein CONSTANS-LIKE 10-like)
- LOC102604286 (dof zinc finger protein DOF2.2-like)
- LOC102604842 (GATA transcription factor 19)
- LOC102604849 (axial regulator YABBY 1)
- LOC102605344 (putative axial regulator YABBY 2)
- LOC102605364 (protein CHLOROPLAST IMPORT APPARATUS 2-like)
- LOC102606359 (B-box zinc finger protein 19-like)
- LOC107057991 (dof zinc finger protein DOF2.1-like)
- LOC107061959 (dof zinc finger protein DOF5.4)
- PGSC0003DMG400000441
- PGSC0003DMG400005798
- PGSC0003DMG400011579
- PGSC0003DMG400011680
- PGSC0003DMG400016116
- PGSC0003DMG400021361
- PGSC0003DMG400022814
- PGSC0003DMG400027167
- PGSC0003DMG400029191

Transcription factor (6):
LOC102584400 LOC102579077 LOC102578597 LOC102604112 LOC102593965 LOC102594398

Transcription factor (8):
- LOC102587983 (protein ETHYLENE INSENSITIVE 3-like)
- LOC102588768 (protein ETHYLENE INSENSITIVE 3-like)
- LOC102590311 (ETHYLENE INSENSITIVE 3-like 3 protein)
- LOC102591852 (ETHYLENE INSENSITIVE 3-like 3 protein)
- LOC102595322 (ETHYLENE INSENSITIVE 3-like 1 protein)
- LOC102599190 (putative ETHYLENE INSENSITIVE 3-like 4 protein)
- PGSC0003DMG400005914
- PGSC0003DMG400016747

Transcription factor (54):
LOC102588337, PGSC0003DMG400039263, LOC102605907, PGSC0003DMG400023556, PGSC0003DMG400014099, LOC102581568, LOC102590894, LOC102584482, LOC102590638, LOC102585836, PGSC0003DMG400009233, LOC102606215, LOC102600423, LOC102600621, LOC102606202, LOC102603543, LOC102604010, LOC102604969, LOC102587893, LOC102597745, LOC102579355, LOC102588713, LOC102581902, PGSC0003DMG402030325, LOC102600410,
LOC102594123, LOC102579368, LOC102593647, LOC102605596, LOC102598869, LOC102594224, LOC102601000, LOC102602862, LOC102605980, LOC102599068, LOC102604465, PGSC0003DMG400019210, LOC102587836, LOC102595190, LOC102596292, LOC102580378, LOC102606191, LOC102578160, PGSC0003DMG400019200, LOC102604625, LOC102591653, LOC102598749, LOC102585418, LOC102586835, LOC102582834,
PGSC0003DMG401009045, PGSC0003DMG400020243, LOC102601859, LOC102597958

Transcription factor (30):
PGSC0003DMG400003053, LOC102592818, LOC107061025, PGSC0003DMG400014323, LOC102581536, LOC102601498, LOC102594573, LOC102584067, LOC102602460, PGSC0003DMG400041361, LOC102591828, PGSC0003DMG400034428, PGSC0003DMG400009448, LOC102594276, LOC107062755, LOC102583973, LOC102593941, LOC102582897, PGSC0003DMG400017846, LOC102595317, PGSC0003DMG400012105, LOC102579124, LOC107063494, LOC102584069, LOC102590106,
LOC102593812, PGSC0003DMG401002683, LOC102601052, LOC102602063, LOC102592823

Transcription factor (155):
FUL2, LOC102599464, LOC102586087, LOC102580558, LOC107061925, LOC102597601, PGSC0003DMG401018787, PGSC0003DMG400013012, PGSC0003DMG400001938, PGSC0003DMG400038225, LOC102601754, LOC102588157, LOC102602089, PGSC0003DMG400038207, PGSC0003DMG400038539, LOC107060703, LOC102592204, LOC102580032, LOC102582793, PGSC0003DMG400036414, LOC102593535, PGSC0003DMG400037581, PGSC0003DMG400044633, PGSC0003DMG400044513, LOC102599642,
PGSC0003DMG400045842, PGSC0003DMG400029147, LOC107057971, PGSC0003DMG400019525, LOC107062681, LOC102601659, LOC107062625, PGSC0003DMG400043614, LOC102581248, LOC102594286, PGSC0003DMG400044997, LOC102601650, PGSC0003DMG400035140, LOC107058123, LOC102593555, LOC102603058, LOC102590916, LOC102605234, PGSC0003DMG400017759, LOC102580105, LOC107061876, PGSC0003DMG400033092, LOC102594679, PGSC0003DMG400005533, LOC107062861,
LOC107062306, PGSC0003DMG400036527, LOC107061690, PGSC0003DMG400038617, LOC102593408, LOC107061890, LOC107060980, LOC107060702, PGSC0003DMG400028358, PGSC0003DMG400044387, LOC102595949, PGSC0003DMG400019742, LOC107061930, PGSC0003DMG400035247, PGSC0003DMG400043595, PGSC0003DMG401026197, LOC107062112, LOC107061147, LOC107063407, PGSC0003DMG400045326, PGSC0003DMG400046706, LOC107059854, MBP10, PGSC0003DMG400040157, PGSC0003DMG400035221,
LOC107060701, STMADS11, PGSC0003DMG400045528, LOC107058109, LOC107061889, PGSC0003DMG400024024, LOC102589735, LOC102578964, LOC102600389, LOC102584751, PGSC0003DMG400004482, LOC102578802, PGSC0003DMG400017295, LOC107060704, LOC102578434, PGSC0003DMG400004081, LOC102593570, PGSC0003DMG400045551, PGSC0003DMG400005534, LOC107061922, PGSC0003DMG400041221, PGSC0003DMG400011328, LOC102595465, LOC107061204, PGSC0003DMG400005119,
LOC102583376, MADS16, PGSC0003DMG400035501, PGSC0003DMG400011316, LOC102598839, PGSC0003DMG400039981, PGSC0003DMG400022460, def4, LOC102590928, PGSC0003DMG400025279, LOC102581698, PGSC0003DMG400028359, LOC102606430, LOC102593276, LOC102583257, PGSC0003DMG400024916, PGSC0003DMG401024252, PGSC0003DMG400034827, LOC107058250, LOC102580242, LOC102597547, LOC102586287, PGSC0003DMG400043218, PGSC0003DMG400040285, LOC107058686,
PGSC0003DMG400047143, LOC102593222, PGSC0003DMG400046652, LOC107060898, PGSC0003DMG403026197, LOC102587830, LOC102600717, PGSC0003DMG400024023, PGSC0003DMG400005131, LOC102593384, LOC107060705, PGSC0003DMG400042442, LOC107060303, LOC102579699, LOC102605771, LOC107062524, LOC107062616, PGSC0003DMG400028638, PGSC0003DMG400044568, LOC102602212, PGSC0003DMG400036006, PGSC0003DMG400016838, LOC107060706, LOC107060127, LOC107063515,
LOC107063222, LOC107062522, LOC102595092, LOC102591375, LOC107062684

Transcription factor (120):
- LOC102583074 (zinc finger protein ZAT4-like)
- LOC102579548 (zinc finger protein 4-like)
- LOC102578490
- LOC102593335 (zinc finger protein ZAT4-like)
- LOC102601024 (uncharacterized LOC102601024)
- LOC102593666 (protein SHOOT GRAVITROPISM 5-like)
- PGSC0003DMG400009587
- LOC102590954 (zinc finger protein JACKDAW-like)
- PGSC0003DMG400007715
- LOC102585450 (protein indeterminate-domain 7-like)
- LOC102603421 (zinc finger protein 4-like)
- LOC102603148 (zinc finger protein ZAT11-like)
- LOC102584038 (zinc finger protein ZAT3-like)
- PGSC0003DMG400009859
- PGSC0003DMG400029024
- LOC107062426 (zinc finger protein 8-like)
- LOC102589957 (zinc finger protein ZAT10-like)
- PGSC0003DMG400014990
- PGSC0003DMG400019342
- LOC102589026 (zinc finger protein GIS-like)
- LOC102591750 (RNA-binding protein 24-like)
- LOC107058224 (zinc finger protein ZAT3-like)
- LOC107058473 (zinc finger protein 1-like)
- LOC102578650 (zinc finger protein STOP1 homolog)
- LOC102594826 (uncharacterized LOC102594826)
- LOC102594833 (protein indeterminate-domain 2-like)
- LOC102588802 (zinc finger protein ZAT11-like)
- PGSC0003DMG401021239
- LOC102603699 (protein SHOOT GRAVITROPISM 5-like)
- PGSC0003DMG400045547
- LOC102581382 (zinc finger protein 6-like)
- LOC102591583 (protein indeterminate-domain 4, chloroplastic-like)
- LOC102601011 (zinc finger protein ZAT1-like)
- LOC102605244 (uncharacterized LOC102605244)
- PGSC0003DMG400011365
- LOC102602723 (uncharacterized LOC102602723)
- PGSC0003DMG400015639
- PGSC0003DMG401029508
- LOC102590506 (zinc finger protein ZAT2)
- LOC107058081 (zinc finger protein ZAT11-like)
- PGSC0003DMG400002383
- LOC102584043 (zinc finger protein ZAT11-like)
- LOC102600539 (zinc finger protein 1)
- PGSC0003DMG400030271
- LOC102583951 (protein indeterminate-domain 2-like)
- LOC102579011 (uncharacterized LOC102579011)
- LOC102584363 (zinc finger protein ZAT11-like)
- PGSC0003DMG400030055
- LOC102585494 (uncharacterized LOC102585494)
- LOC102599457 (zinc finger protein 4-like)
- LOC102583367 (zinc finger protein ZAT11-like)
- PGSC0003DMG400007383
- LOC102587191 (zinc finger protein NUTCRACKER-like)
- LOC102605970 (zinc finger protein ZAT5)
- PGSC0003DMG400011450
- PGSC0003DMG400024700
- PGSC0003DMG400040225
- LOC102583697 (zinc finger protein ZAT11-like)
- LOC102600262 (uncharacterized LOC102600262)
- LOC102583735 (protein SENSITIVE TO PROTON RHIZOTOXICITY 1-like)
- PGSC0003DMG400004815
- LOC102585908 (uncharacterized LOC102585908)
- PGSC0003DMG400006808
- LOC107058262 (zinc finger protein 3-like)
- LOC102603440 (protein indeterminate-domain 9)
- PGSC0003DMG402021239
- LOC102581712 (zinc finger protein 6-like)
- LOC107062282 (zinc finger protein 1-like)
- LOC102605040 (zinc finger protein 3-like)
- LOC102591806 (protein SENSITIVE TO PROTON RHIZOTOXICITY 1)
- LOC102601903 (protein SUPPRESSOR OF FRI 4)
- LOC102577828 (uncharacterized LOC102577828)
- PGSC0003DMG400034376
- PGSC0003DMG400011873
- LOC102593706 (zinc finger protein ZAT1)
- PGSC0003DMG400046144
- LOC102595830 (zinc finger protein ZAT10-like)
- LOC102596245 (protein SENSITIVE TO PROTON RHIZOTOXICITY 1-like)
- LOC107060331 (zinc finger protein KNUCKLES)
- LOC102585208
- LOC102589620 (zinc finger protein ZAT10-like)
- LOC102601471 (protein indeterminate-domain 9-like)
- LOC102582633 (zinc finger protein ZAT9-like)
- PGSC0003DMG400010912
- LOC102591565 (protein indeterminate-domain 12-like)
- LOC102578163 (uncharacterized LOC102578163)
- LOC102586461 (zinc finger protein 598-like)
- PGSC0003DMG400034673
- LOC102602522 (zinc finger protein 4-like)
- PGSC0003DMG400029814
- LOC102595753 (zinc finger protein 4-like)
- LOC102580793 (zinc finger protein JACKDAW-like)
- LOC107061900
- PGSC0003DMG400015181
- PGSC0003DMG402024472
- LOC102585019 (zinc finger protein ZAT11-like)
- LOC102597837 (zinc finger protein 4-like)
- LOC102584704 (zinc finger protein ZAT11-like)
- LOC102584809 (protein indeterminate-domain 2-like)
- PGSC0003DMG400021508
- LOC102583323 (zinc finger protein ZAT5-like)
- LOC102585844
- LOC102604176 (zinc finger protein WIP3)
- LOC102577744 (uncharacterized LOC102577744)
- LOC102583091 (zinc finger protein ZAT11-like)
- LOC102588795 (zinc finger protein NUTCRACKER)
- PGSC0003DMG400020929
- LOC102592793 (zinc finger protein ZAT5-like)
- PGSC0003DMG400023666
- PGSC0003DMG400018743
- PGSC0003DMG400023518
- LOC107062777 (zinc finger protein ZAT8-like)
- LOC102605991 (uncharacterized LOC102605991)
- LOC102600053 (phospholipase D C-like)
- PGSC0003DMG400028275
- LOC107061484 (zinc finger protein 8-like)
- LOC102600844 (zinc finger protein 5)
- LOC102581594 (zinc finger protein ZAT5-like)
- LOC102590448 (zinc finger protein 2-like)
- LOC102589040 (zinc finger protein WIP2)

Transcription factor (41):
- LOC102578479 (zinc finger CCCH domain-containing protein 32-like)
- LOC102578769 (zinc finger CCCH domain-containing protein 11)
- LOC102580124 (zinc finger CCCH domain-containing protein 39-like)
- LOC102580787 (zinc finger CCCH domain-containing protein 14)
- LOC102581019 (uncharacterized LOC102581019)
- LOC102581071 (zinc finger CCCH domain-containing protein 67)
- LOC102585253 (zinc finger CCCH domain-containing protein 56-like)
- LOC102586367 (zinc finger CCCH domain-containing protein 53)
- LOC102588348 (zinc finger CCCH domain-containing protein 56-like)
- LOC102588813 (zinc finger CCCH domain-containing protein 64)
- LOC102590180 (zinc finger CCCH domain-containing protein 53)
- LOC102590271 (zinc finger CCCH domain-containing protein 6)
- LOC102590737 (zinc finger CCCH domain-containing protein 31-like)
- LOC102593039 (zinc finger CCCH domain-containing protein 48)
- LOC102593128 (zinc finger CCCH domain-containing protein 32)
- LOC102594190 (zinc finger CCCH domain-containing protein 15-like)
- LOC102594362 (zinc finger CCCH domain-containing protein 55)
- LOC102595521 (zinc finger CCCH domain-containing protein 18-like)
- LOC102595615 (zinc finger CCCH domain-containing protein 34)
- LOC102595733 (zinc finger CCCH domain-containing protein 18)
- LOC102596190 (zinc finger CCCH domain-containing protein 53)
- LOC102596234 (zinc finger CCCH domain-containing protein 14)
- LOC102597110 (zinc finger CCCH domain-containing protein ZFN-like)
- LOC102598674 (zinc finger CCCH domain-containing protein 45-like)
- LOC102600016 (uncharacterized LOC102600016)
- LOC102600080 (zinc finger CCCH domain-containing protein 31-like)
- LOC102602582 (zinc finger CCCH domain-containing protein 39-like)
- LOC102603031 (zinc finger CCCH domain-containing protein 22)
- LOC102603595 (uncharacterized LOC102603595)
- LOC102605825 (zinc finger CCCH domain-containing protein 14-like)
- LOC102606216 (zinc finger CCCH domain-containing protein 67)
- LOC107063367 (zinc finger CCCH domain-containing protein 15-like)
- PGSC0003DMG400003555
- PGSC0003DMG400003556
- PGSC0003DMG400005394
- PGSC0003DMG400024054
- PGSC0003DMG400030758
- PGSC0003DMG400043849
- PGSC0003DMG400045292
- PGSC0003DMG400046840
- PGSC0003DMG401024331

Transcription factor (110):
LOC102577481, LOC102578141, LOC102578181, LOC102578433, LOC102578646, LOC102578811, LOC102578947, LOC102580381, LOC102580833, LOC102580907, LOC102581519, LOC102582119, LOC102582253, LOC102582287, LOC102582995, LOC102583210, LOC102583361, LOC102583602, LOC102583938, LOC102584189, LOC102585105, LOC102585581, LOC102585728, LOC102585859, LOC102585917,
LOC102586249, LOC102586730, LOC102587941, LOC102588141, LOC102589597, LOC102590664, LOC102590693, LOC102590983, LOC102591339, LOC102591368, LOC102591523, LOC102591685, LOC102591848, LOC102592931, LOC102593641, LOC102595514, LOC102595632, LOC102595870, LOC102596236, LOC102596877, LOC102597234, LOC102598573, LOC102598791, LOC102600532, LOC102601251,
LOC102601261, LOC102601584, LOC102602614, LOC102603081, LOC102603233, LOC102605066, LOC102605536, LOC107057782, LOC107057785, LOC107058421, LOC107061321, LOC107061322, LOC107062934, LOC107063224, LOC107063498, NAC2, PGSC0003DMG400000154, PGSC0003DMG400000555, PGSC0003DMG400002092, PGSC0003DMG400003907, PGSC0003DMG400004740, PGSC0003DMG400005532, PGSC0003DMG400007065, PGSC0003DMG400007130, PGSC0003DMG400008179,
PGSC0003DMG400009377, PGSC0003DMG400009920, PGSC0003DMG400012403, PGSC0003DMG400014845, PGSC0003DMG400015342, PGSC0003DMG400015991, PGSC0003DMG400018739, PGSC0003DMG400019092, PGSC0003DMG400019293, PGSC0003DMG400019294, PGSC0003DMG400020516, PGSC0003DMG400021576, PGSC0003DMG400023447, PGSC0003DMG400023888, PGSC0003DMG400025061, PGSC0003DMG400025062, PGSC0003DMG400026846, PGSC0003DMG400026848, PGSC0003DMG400028662, PGSC0003DMG400031147, PGSC0003DMG400031149, PGSC0003DMG400035879, PGSC0003DMG400036041, PGSC0003DMG400036166, PGSC0003DMG400036456,
PGSC0003DMG400036651, PGSC0003DMG400037921, PGSC0003DMG400037967, PGSC0003DMG400038867, PGSC0003DMG400040167, PGSC0003DMG400042894, PGSC0003DMG400045200, PGSC0003DMG400045571, PGSC0003DMG400046261, PGSC0003DMG400047167

Transcription factor (16):
LOC102581816 LOC102594116 LOC102583706 LOC102579824 LOC102582383 LOC102589373 LOC102605918 LOC102605185 LOC102583877 LOC102583420 PGSC0003DMG400027151 LOC102588358 LOC102587921 LOC102588591 LOC102591509 LOC102583729

Transcription factor (31):
BRC1A LOC102578818 LOC102580219 LOC102582906 LOC102584493 LOC102585454 LOC102586089 LOC102586927 LOC102587309 LOC102587457 LOC102588121 LOC102589240 LOC102589520 LOC102590965 LOC102593018 LOC102597862 LOC102599511 LOC102599856 LOC102601022 LOC102601150 LOC102601538 LOC102602611 LOC102604765 LOC107057911 LOC107057950
PGSC0003DMG400003362 PGSC0003DMG400004054 PGSC0003DMG400016363 PGSC0003DMG400019904 PGSC0003DMG400022964 PGSC0003DMG400026626

MYB transcription factor superfamily (204):
PGSC0003DMG400009342, LOC102598421, PGSC0003DMG400004371, LOC102603892, LOC102586132, PGSC0003DMG400036462, LOC102586398, PGSC0003DMG400028896, LOC102602587, PGSC0003DMG400041551, LOC102579937, TSF, PGSC0003DMG400042799, LOC102590000, LOC107062623, LOC102591369, LOC102588148, PGSC0003DMG400035400, LOC102583173, PGSC0003DMG400036895, LOC107058756, LOC102605418, LOC102581432, LOC102595335, PGSC0003DMG400013172,
LOC102603798, LOC102595003, LOC102586930, LOC102603768, LOC102603115, LOC102597000, LOC102578721, LOC102603087, LOC102595084, LOC107059342, LOC102602966, PGSC0003DMG400020344, LOC102604472, LOC107058914, PGSC0003DMG400024461, PGSC0003DMG401009242, PGSC0003DMG400030548, LOC102588206, LOC102592407, PGSC0003DMG400042926, STMYB44, PGSC0003DMG400034577, PGSC0003DMG400033030, LOC102587763, PGSC0003DMG400011048,
LOC102589864, LOC102591627, PGSC0003DMG400035736, LOC102591950, LOC102592874, LOC107062624, LOC102588336, LOC102604248, LOC102587080, LOC102604761, LOC102603528, LOC102586025, LOC102583062, LOC102599100, LOC102601981, LOC102584517, LOC102586388, PGSC0003DMG400001751, LOC102594971, PGSC0003DMG400026241, LOC102597153, LOC102585467, LOC102584111, LOC102579550, LOC107062329,
LOC107062621, PGSC0003DMG400024299, LOC107063249, LOC102602470, LOC102585656, LOC102587150, LOC102603425, LOC102581033, LOC107062622, PGSC0003DMG400014550, PGSC0003DMG400003055, LOC102588981, LOC102603790, LOC102592364, LOC102589919, LOC102579825, PGSC0003DMG401004611, PGSC0003DMG400005918, LOC102599805, LOC102604216, LOC102591919, PGSC0003DMG400008337, LOC102595712, LOC102578370, PGSC0003DMG400002828,
PGSC0003DMG400027794, LOC102591034, LOC102588048, LOC102595377, PGSC0003DMG400037038, LOC102605776, LOC102578723, PGSC0003DMG400025612, PGSC0003DMG400024983, PGSC0003DMG400009304, LOC102604067, LOC102586849, LOC102590968, PGSC0003DMG400039152, PGSC0003DMG400025632, LOC102582047, LOC102588878, LOC102592034, PGSC0003DMG401023433, LOC107062569, LOC102599422, LOC102579549, LOC102599201, LOC102578469, LOC102582848,
LOC102592750, LOC102587946, LOC102593464, LOC102606117, LOC102606052, PGSC0003DMG400015087, PGSC0003DMG400011688, LOC102587827, PGSC0003DMG400007603, LOC102603983, LOC107058472, PGSC0003DMG400021599, LOC102585505, LOC102602867, LOC102605067, LOC102596297, LOC102583764, LOC102582802, PGSC0003DMG400044141, LOC107062572, LOC102592484, PGSC0003DMG400026628, LOC102586666, PGSC0003DMG400026758, PGSC0003DMG400000212,
LOC102591265, LOC107061001, LOC102588590, LOC102595063, PGSC0003DMG400018092, PGSC0003DMG400004612, LOC102583130, LOC102595800, PGSC0003DMG400009658, LOC102600464, LOC102602066, PPS4, PGSC0003DMG400006209, LOC102602711, LOC102604336, LOC102587163, PGSC0003DMG400000828, LOC102589612, LOC102585438, LOC102587366, LOC102587181, PGSC0003DMG400044858, LOC102587098, LOC102595353, LOC102591492,
PGSC0003DMG400028282, LOC102603658, PGSC0003DMG400007994, LOC102600950, LOC102586262, LOC107061456, LOC102589796, PGSC0003DMG400015427, PGSC0003DMG400001750, LOC102602766, LOC102584344, LOC102591551, LOC102597030, PGSC0003DMG400018588, LOC102581309, PGSC0003DMG400020013, LOC102599237, LOC102595824, LOC102587688, LOC102591830, PGSC0003DMG400009252, LOC102601468, LOC102583278, LOC102603294, LOC102582650,
PGSC0003DMG400011294, PGSC0003DMG400045164, LOC102578412, LOC102592272

Transcription factor (20):
- LOC102583015 (trihelix transcription factor PTL-like)
- LOC102584643 (trihelix transcription factor ASIL2)
- LOC102584731 (trihelix transcription factor ASIL2)
- LOC102588298 (trihelix transcription factor GT-2-like)
- LOC102589721 (trihelix transcription factor PTL-like)
- LOC102589994 (trihelix transcription factor GT-3b-like)
- LOC102590724 (trihelix transcription factor ASIL2-like)
- LOC102591120 (trihelix transcription factor GT-3b-like)
- LOC102592836 (trihelix transcription factor ASIL2)
- LOC102592979 (trihelix transcription factor ASIL2-like)
- LOC102594353 (trihelix transcription factor ASIL2)
- LOC102597646 (trihelix transcription factor GT-2-like)
- LOC102598294 (uncharacterized LOC102598294)
- LOC102599601 (trihelix transcription factor ASIL1-like)
- LOC102600206 (uncharacterized LOC102600206)
- LOC102600271 (trihelix transcription factor GT-2)
- LOC102601154 (trihelix transcription factor ASIL2-like)
- LOC102602483 (trihelix transcription factor ASIL1-like)
- LOC102604143 (trihelix transcription factor ASIL2)
- LOC102606198 (trihelix transcription factor GTL2-like)

Transcription factor (11):
LOC102583347, LOC102587653, LOC102584812, LOC102583673, LOC102589538, LOC102591622, LOC102602432, LOC102589959, LOC102583624, LOC102596237, PGSC0003DMG400022549

WRKY transcription factor activity (89):
LOC102577692, LOC102577801, LOC102577893, LOC102578409, LOC102578532, LOC102579016, LOC102579359, LOC102579681, LOC102580885, LOC102580914, LOC102581040, LOC102581335, LOC102581569, LOC102582592, LOC102582841, LOC102583040, LOC102583045, LOC102583094, LOC102583101, LOC102583544, LOC102584586, LOC102584992, LOC102585500, LOC102586813, LOC102586959,
LOC102587289, LOC102588457, LOC102588837, LOC102590426, LOC102590856, LOC102590949, LOC102591436, LOC102591994, LOC102592121, LOC102593360, LOC102593379, LOC102593434, LOC102593445, LOC102596618, LOC102597322, LOC102597639, LOC102599114, LOC102600986, LOC102602059, LOC102602986, LOC102603056, LOC102603993, LOC102604232, LOC102604650, LOC102604975

MapMan bin: RNA biosynthesis > transcriptional regulation
Identifier: 15.5
Parent bin: RNA biosynthesis
Child terms with annotated genes: RNA biosynthesis > transcriptional regulation > C2C2 transcription factor superfamily (96); RNA biosynthesis > transcriptional regulation > transcription factor (E2F) (6); RNA biosynthesis > transcriptional regulation > transcription factor (EIL) (8); RNA biosynthesis > transcriptional regulation > transcription factor (GRAS) (54); RNA biosynthesis > transcriptional regulation > transcription factor (HSF) (30); RNA biosynthesis > transcriptional regulation > transcription factor (MADS/AGL) (155); RNA biosynthesis > transcriptional regulation > transcription factor (C2H2-ZF) (120); RNA biosynthesis > transcriptional regulation > transcription factor (C3H-ZF) (41); RNA biosynthesis > transcriptional regulation > transcription factor (NAC) (110); RNA biosynthesis > transcriptional regulation > transcription factor (SBP) (16); RNA biosynthesis > transcriptional regulation > transcription factor (TCP) (31); RNA biosynthesis > transcriptional regulation > MYB  transcription factor superfamily (204); RNA biosynthesis > transcriptional regulation > transcription factor (Trihelix) (20); RNA biosynthesis > transcriptional regulation > transcription factor (TUB) (11); RNA biosynthesis > transcriptional regulation > WRKY transcription factor activity (89); RNA biosynthesis > transcriptional regulation > transcription factor (ARR-B) (7); RNA biosynthesis > transcriptional regulation > transcription factor (AS2/LOB) (42); RNA biosynthesis > transcriptional regulation > transcription factor (ARID) (9); RNA biosynthesis > transcriptional regulation > transcription factor (CAMTA) (3); RNA biosynthesis > transcriptional regulation > transcription factor (ELF3) (4); RNA biosynthesis > transcriptional regulation > transcription factor (GeBP) (10); RNA biosynthesis > transcriptional regulation > transcription factor (PHD) (6); RNA biosynthesis > transcriptional regulation > Homeobox  transcription factor superfamily (134); RNA biosynthesis > transcriptional regulation > transcription factor (bHLH) (155); RNA biosynthesis > transcriptional regulation > transcription factor (S1Fa) (3); RNA biosynthesis > transcriptional regulation > transcription factor (BBR/BPC) (6); RNA biosynthesis > transcriptional regulation > transcription factor (BSD) (9); RNA biosynthesis > transcriptional regulation > transcription factor (VOZ) (2); RNA biosynthesis > transcriptional regulation > transcription factor (OFP) (25); RNA biosynthesis > transcriptional regulation > phosphatase-type transcription factor (DBP) (9); RNA biosynthesis > transcriptional regulation > transcription factor (BZR) (9); RNA biosynthesis > transcriptional regulation > transcription factor (LFY) (1); RNA biosynthesis > transcriptional regulation > transcription factor (LIM) (11); RNA biosynthesis > transcriptional regulation > bZIP  transcription factor superfamily (87); RNA biosynthesis > transcriptional regulation > transcription factor (HRT) (1); RNA biosynthesis > transcriptional regulation > transcription factor (PLATZ) (11); RNA biosynthesis > transcriptional regulation > transcription factor (ULT) (2); RNA biosynthesis > transcriptional regulation > transcription factor (TIFY) (13); RNA biosynthesis > transcriptional regulation > transcription factor (SRS) (7); RNA biosynthesis > transcriptional regulation > transcription factor (SAP) (1); RNA biosynthesis > transcriptional regulation > transcription factor (DPB3) (2); RNA biosynthesis > transcriptional regulation > NF-Y transcription factor complex (35); RNA biosynthesis > transcriptional regulation > B3  transcription factor superfamily (59); RNA biosynthesis > transcriptional regulation > GRF-GIF transcription factor complex (15); RNA biosynthesis > transcriptional regulation > transcriptional repression (31); RNA biosynthesis > transcriptional regulation > transcriptional co-activator (BET/GTE) (10); RNA biosynthesis > transcriptional regulation > transcriptional co-activator (P15) (2); RNA biosynthesis > transcriptional regulation > transcriptional co-regulator (Pirin) (4); RNA biosynthesis > transcriptional regulation > NIN-like  transcription factor superfamily (13); RNA biosynthesis > transcriptional regulation > AP2/ERF  transcription factor superfamily (170); RNA biosynthesis > transcriptional regulation > AHL transcription factor superfamily (32); RNA biosynthesis > transcriptional regulation > transcription factor (TCX/CPP) (3)
